Pathway: Nucleotide excision repair - Lactobacillus panisapium
KEGG pathway lpai03420
Organism: Lactobacillus panisapium (Prokaryotes > Bacteria > Bacilli > Lactobacillus)
Genes are placed on KEGG's reference pathway by orthology. The organism may not use every step.
Class: Genetic Information Processing > Replication and repair

Genes:
  mfd (GYM71_08035): transcription-repair coupling factor [K03723; EC 5.6.2.4]
  uvrA (GYM71_03750): excinuclease ABC subunit UvrA [K03701]
  GYM71_10085: ATP-binding cassette domain-containing protein [K03701]
  uvrB (GYM71_03745): excinuclease ABC subunit UvrB [K03702]
  uvrC (GYM71_04725): excinuclease ABC subunit UvrC [K03703]
  GYM71_01195: AAA family ATPase [K03657; EC 5.6.2.4]
  pcrA (GYM71_03135): DNA helicase PcrA [K03657; EC 5.6.2.4]
  polA (GYM71_06825): DNA polymerase I [K02335; EC 2.7.7.7]
  ligA (GYM71_03140): NAD-dependent DNA ligase LigA [K01972; EC 6.5.1.2]
